# O-Antigen repeat unit biosynthesis - Streptomyces rapamycinicus
KEGG pathway src00542
Organism: Streptomyces rapamycinicus (Prokaryotes > Bacteria > Actinomycetota > Streptomyces)
Projected from a reference pathway through KEGG orthologs, so not all of it need apply to this organism.
Class: Metabolism > Glycan biosynthesis and metabolism

O-antigen is a repetitive glycan polymer synthesized as the most variable part in the lipopolysaccharide (LPS) biosynthesis (map00541). Structural diversity of O-antigen repeat units results from genetic diversity as summarized here for completely sequenced Escherichia coli genomes, many of which are for pathogenic strains.

## Genes
- M271_17110: transferase [K02851; EC 2.7.8.33, 2.7.8.35]
